Pathway: Pentose phosphate pathway - Gordonia pseudamarae
KEGG pathway gpd00030
Organism: Gordonia pseudamarae (Prokaryotes > Bacteria > Actinomycetota > Gordonia)
Projected from a reference pathway through KEGG orthologs, so not all of it need apply to this organism.
Class: Metabolism > Carbohydrate metabolism

The pentose phosphate pathway is a process of glucose turnover that produces NADPH as reducing equivalents and pentoses as essential parts of nucleotides. There are two different phases in the pathway. One is irreversible oxidative phase in which glucose-6P is converted to ribulose-5P by oxidative decarboxylation, and NADPH is generated. The other is reversible non-oxidative phase in which phosphorylated sugars are interconverted to generate xylulose-5P, ribulose-5P, and ribose-5P. Phosphoribosyl pyrophosphate (PRPP) formed from ribose-5P is an activated compound used in the biosynthesis of histidine and purine/pyrimidine nucleotides. This pathway map also shows the Entner-Doudoroff pathway where 6-P-gluconate is dehydrated and then cleaved into pyruvate and glyceraldehyde-3P.

## Pentose phosphate pathway (Pentose phosphate cycle) (module M00004, complete in this genome)
1. beta-D-Glucose 6-phosphate => D-Glucono-1,5-lactone 6-phosphate. beta-D-Glucose 6-phosphate + NADP+ <=> D-Glucono-1,5-lactone 6-phosphate + NADPH + H+ (R02736, EC 1.1.1.363, 1.1.1.49). Catalysed by glucose-6-phosphate 1-dehydrogenase: GII33_11680. Alternatively: beta-D-Glucose 6-phosphate + NAD+ <=> D-Glucono-1,5-lactone 6-phosphate + NADH + H+ (R10907, EC 1.1.1.363). Catalysed by glucose-6-phosphate 1-dehydrogenase: GII33_11680.
2. D-Glucono-1,5-lactone 6-phosphate => 6-Phospho-D-gluconate. D-Glucono-1,5-lactone 6-phosphate + H2O <=> 6-Phospho-D-gluconate (R02035, EC 3.1.1.31). Catalysed by 6-phosphogluconolactonase: pgl (GII33_11690).
3. 6-Phospho-D-gluconate => D-Ribulose 5-phosphate. 6-Phospho-D-gluconate + NADP+ <=> D-Ribulose 5-phosphate + CO2 + NADPH + H+ (R01528, EC 1.1.1.44). Catalysed by 6-phosphogluconate dehydrogenase: gndA (GII33_12325). Alternatively: 6-Phospho-D-gluconate + NAD+ <=> D-Ribulose 5-phosphate + CO2 + NADH + H+ (R10221, EC 1.1.1.343). Catalysed by 6-phosphogluconate dehydrogenase: gndA.
4. D-Ribulose 5-phosphate <=> D-Xylulose 5-phosphate (R01529, EC 5.1.3.1). Catalysed by ribulose-phosphate 3-epimerase: rpe (GII33_11820).
5. From the product of step 3: D-Ribulose 5-phosphate <=> D-Ribose 5-phosphate. D-Ribose 5-phosphate <=> D-Ribulose 5-phosphate (R01056, EC 5.3.1.6). Catalysed by ribose 5-phosphate isomerase B: GII33_08805.
6. D-Ribose 5-phosphate + D-Xylulose 5-phosphate <=> Sedoheptulose 7-phosphate + D-Glyceraldehyde 3-phosphate. Sedoheptulose 7-phosphate + D-Glyceraldehyde 3-phosphate <=> D-Ribose 5-phosphate + D-Xylulose 5-phosphate (R01641, EC 2.2.1.1). Catalysed by transketolase: GII33_11670.
7. Sedoheptulose 7-phosphate + D-Glyceraldehyde 3-phosphate <=> D-Erythrose 4-phosphate + D-Fructose 6-phosphate (R08575, EC 2.2.1.2). Catalysed by transaldolase: tal (GII33_11675).
8. D-Erythrose 4-phosphate + D-Xylulose 5-phosphate <=> D-Fructose 6-phosphate + D-Glyceraldehyde 3-phosphate. D-Fructose 6-phosphate + D-Glyceraldehyde 3-phosphate <=> D-Erythrose 4-phosphate + D-Xylulose 5-phosphate (R01067, EC 2.2.1.1). Catalysed by transketolase: GII33_11670.
9. D-Fructose 6-phosphate <=> alpha-D-Glucose 6-phosphate. alpha-D-Glucose 6-phosphate <=> D-Fructose 6-phosphate (R13199, EC 5.3.1.9). Catalysed by glucose-6-phosphate isomerase: GII33_05490.
10. alpha-D-Glucose 6-phosphate <=> beta-D-Glucose 6-phosphate (R02739, EC 5.3.1.9). Catalysed by glucose-6-phosphate isomerase: GII33_05490.

## Formaldehyde assimilation, ribulose monophosphate pathway (module M00345, partly present)
1. D-Ribulose 5-phosphate + Formaldehyde <=> D-arabino-Hex-3-ulose 6-phosphate. Reaction R05338. No gene is listed for this step.
2. D-arabino-Hex-3-ulose 6-phosphate <=> D-Fructose 6-phosphate. Reaction R05339. No gene is listed for this step.
3. D-Fructose 6-phosphate => D-Fructose 1,6-bisphosphate. ATP + D-Fructose 6-phosphate <=> ADP + D-Fructose 1,6-bisphosphate (R00756, EC 2.7.1.11). Catalysed by 6-phosphofructokinase 2: GII33_21540; ATP-dependent phosphofructokinase / diphosphate-dependent phosphofructokinase: GII33_14755.
4. D-Fructose 1,6-bisphosphate <=> D-Glyceraldehyde 3-phosphate. D-Fructose 1,6-bisphosphate <=> Glycerone phosphate + D-Glyceraldehyde 3-phosphate (R01068, EC 4.1.2.13). Catalysed by fructose-bisphosphate aldolase, class II: fbaA (GII33_03545).

## Further reactions
- D-Ribose 5-phosphate <=> 5-Phospho-alpha-D-ribose 1-diphosphate. ATP + D-Ribose 5-phosphate <=> AMP + 5-Phospho-alpha-D-ribose 1-diphosphate (R01049, EC 2.7.6.1). Catalysed by ribose-phosphate pyrophosphokinase: GII33_06210.
- D-Fructose 6-phosphate <=> D-Fructose 1,6-bisphosphate. Diphosphate + D-Fructose 6-phosphate <=> Orthophosphate + D-Fructose 1,6-bisphosphate (R00764, EC 2.7.1.90). Catalysed by ATP-dependent phosphofructokinase / diphosphate-dependent phosphofructokinase: GII33_14755.
- D-Fructose 1,6-bisphosphate => D-Fructose 6-phosphate. D-Fructose 1,6-bisphosphate + H2O <=> D-Fructose 6-phosphate + Orthophosphate (R00762, EC 3.1.3.11). Catalysed by fructose-1,6-bisphosphatase II: glpX (GII33_06645).
- alpha-D-Glucose 6-phosphate <=> beta-D-Fructose 6-phosphate (R02740, EC 5.3.1.9). Catalysed by glucose-6-phosphate isomerase: GII33_05490.
- D-Gluconic acid => 6-Phospho-D-gluconate. ATP + D-Gluconic acid <=> ADP + 6-Phospho-D-gluconate (R01737, EC 2.7.1.12). Catalysed by gluconokinase: GII33_02445.
- D-Ribose <=> D-Ribose 5-phosphate. ATP + D-Ribose <=> ADP + D-Ribose 5-phosphate (R01051, EC 2.7.1.15). Catalysed by ribokinase: GII33_10665.
- alpha-D-Ribose 1-phosphate <=> D-Ribose 5-phosphate (R01057, EC 5.4.2.2). Catalysed by phosphoglucomutase: GII33_16250.
- 2-Deoxy-D-ribose 5-phosphate <=> D-Glyceraldehyde 3-phosphate. 2-Deoxy-D-ribose 5-phosphate <=> D-Glyceraldehyde 3-phosphate + Acetaldehyde (R01066, EC 4.1.2.4). Catalysed by deoxyribose-phosphate aldolase: GII33_01845.
- Deoxyribose <=> 2-Deoxy-D-ribose 5-phosphate. 2-Deoxy-D-ribose 5-phosphate + ADP <=> Deoxyribose + ATP (R02750, EC 2.7.1.15). Catalysed by ribokinase: GII33_10665.

## Compounds on the reference map, across all species
Pyruvate; D-Glucose; D-Fructose 6-phosphate; D-Ribose 5-phosphate; D-Glyceraldehyde 3-phosphate; 5-Phospho-alpha-D-ribose 1-diphosphate; D-Ribose; 3-Phospho-D-glycerate; D-Glucono-1,5-lactone; D-Ribulose 5-phosphate; 2-Dehydro-3-deoxy-D-gluconate; beta-D-Glucose; D-Xylulose 5-phosphate; D-Gluconic acid; D-Glycerate; D-Erythrose 4-phosphate; 6-Phospho-D-gluconate; D-Fructose 1,6-bisphosphate; D-Glyceraldehyde; alpha-D-Ribose 1-phosphate; 2-Phospho-D-glycerate; alpha-D-Glucose 6-phosphate; 2-Deoxy-D-ribose 1-phosphate; 2-Deoxy-D-ribose 5-phosphate; D-Ribose 1,5-bisphosphate; beta-D-Glucose 6-phosphate; D-Ribulose 1,5-bisphosphate; 6-Phospho-2-dehydro-D-gluconate; D-Glucono-1,5-lactone 6-phosphate; Deoxyribose; Sedoheptulose; 2-Amino-2-deoxy-D-gluconate; 2-Dehydro-3-deoxy-6-phospho-D-gluconate; Sedoheptulose 7-phosphate; D-arabino-Hex-3-ulose 6-phosphate; 2-Keto-D-gluconic acid; D-Glucosaminate-6-phosphate

## Modules complete in this genome
- Pentose phosphate pathway (Pentose phosphate cycle) (M00004)
- PRPP biosynthesis, ribose-5P => PRPP (M00005)
- Pentose phosphate pathway, oxidative phase, glucose-6P => ribulose-5P (M00006)
- Pentose phosphate pathway, non-oxidative phase, fructose-6P => ribose-5P (M00007)

## Related pathways
- Glycolysis / Gluconeogenesis; Pentose and glucuronate interconversions; Galactose metabolism; Purine metabolism; Pyrimidine metabolism; Histidine metabolism; Glyoxylate and dicarboxylate metabolism; Vitamin B6 metabolism
